Retinol metabolism in Casuarius casuarius

Class: Cofactor metabolism. Proteins placed by automatic annotation (unreviewed entries).

Member: NADP-retinol dehydrogenase (EC 1.1.1.300). Genes: Rdh10 (CASCAS_R12176, A0A7K8N794)
  all-trans-retinol + NADP(+) = all-trans-retinal + NADPH + H(+) [RHEA:25033]
